L-alanine degradation via dehydrogenase pathway in Chengkuizengella marina

Class: Amino-acid degradation. Proteins placed by automatic annotation (unreviewed entries).

Sub-pathway: NH(3) and pyruvate from L-alanine
Step 1 of 1: alanine dehydrogenase (EC 1.4.1.1). Genes: ald (ERL59_01525, A0A6N9Q0L6)
  L-alanine + NAD(+) + H2O = pyruvate + NH4(+) + NADH + H(+) [RHEA:18405]
